Mycolicibacterium sp. TY66

Carbohydrate-active enzymes of this genome, by CAZy family (locus or protein name [GenBank protein]).
Taxonomy ID: 2755560
Lineage: cellular organisms; Bacteria; Bacillati; Actinomycetota; Actinomycetes; Mycobacteriales; Mycobacteriaceae; Mycolicibacterium; unclassified Mycolicibacterium
Glycoside Hydrolases (GH) in 49 proteins; GlycosylTransferases (GT) in 51 proteins; Carbohydrate Esterases (CE) in 23 proteins; Carbohydrate-Binding Modules (CBM) in 6 proteins

GH1 (1): MTY66_40820 [BCI82457.1]
GH2 (2): MTY66_31310 [BCI81506.1]; MTY66_29790 [BCI81354.1]
GH3 (2): MTY66_01400 [BCI78515.1]; MTY66_13450 (fragment) [BCI79720.1]
GH5 (2): MTY66_57630 [BCI84138.1]; MTY66_05530 [BCI78928.1]
GH6 (1): MTY66_05370 (Cela1) [BCI78912.1]
GH13 (4): MTY66_06180 (TreS) [BCI78993.1]; MTY66_26020 (TreY) [BCI80977.1]; MTY66_45020 [BCI82877.1]; MTY66_47390 (GlgE) [BCI83114.1]
GH15 (2): MTY66_43990 [BCI82774.1]; MTY66_45910 [BCI82966.1]
GH16 (3): MTY66_00300 [BCI78405.1]; MTY66_22490 [BCI80624.1]; MTY66_48600 [BCI83235.1]
GH25 (1): MTY66_11750 [BCI79550.1]
GH38 (1): MTY66_15070 [BCI79882.1]
GH39 (8): MTY66_61120 [BCI84487.1]; MTY66_43360 [BCI82711.1]; MTY66_14980 [BCI79873.1]; MTY66_37950 [BCI82170.1]; MTY66_20360 [BCI80411.1]; MTY66_05560 [BCI78931.1]; MTY66_26660 [BCI81041.1]; MTY66_06200 [BCI78995.1]
GH57 (1): MTY66_25470 [BCI80922.1]
GH63 (1): MTY66_04090 [BCI78784.1]
GH65 (1): MTY66_17450 [BCI80120.1]
GH76 (1): MTY66_59490 [BCI84324.1]
GH77 (1): MTY66_28890 (MalQ) [BCI81264.1]
GH183 (4): MTY66_59320 [BCI84307.1]; MTY66_23660 [BCI80741.1]; MTY66_08660 [BCI79241.1]; MTY66_13280 [BCI79703.1]
GHnc (9): MTY66_49290 [BCI83304.1]; MTY66_52620 (LpqU) [BCI83637.1]; MTY66_44580 [BCI82833.1]; MTY66_18800 [BCI80255.1]; MTY66_04850 [BCI78860.1]; MTY66_45560 [BCI82931.1]; MTY66_34980 [BCI81873.1]; MTY66_44780 [BCI82853.1]; MTY66_43090 [BCI82684.1]
GT1 (2): MTY66_36390 [BCI82014.1]; MTY66_32570 (fragment) [BCI81632.1]
GT2 (10): MTY66_51180 [BCI83493.1]; MTY66_52290 [BCI83604.1]; MTY66_20570 [BCI80432.1]; MTY66_15480 [BCI79923.1]; MTY66_09410 [BCI79316.1]; MTY66_48320 [BCI83207.1]; MTY66_32370 [BCI81612.1]; MTY66_06910 (Glft2) [BCI79066.1]; MTY66_25930 (Ppm1) [BCI80968.1]; MTY66_07330 (Glft1) [BCI79108.1]
GT4 (12): MTY66_01530 (fragment) [BCI78528.1]; MTY66_49470 [BCI83322.1]; MTY66_31450 [BCI81520.1]; MTY66_25460 [BCI80921.1]; MTY66_13580 (MshA) [BCI79733.1]; MTY66_41420 (PimB) [BCI82517.1]; MTY66_35140 (PimA) [BCI81889.1]; MTY66_31470 [BCI81522.1]; MTY66_14360 (MgtA) [BCI79811.1]; MTY66_31410 [BCI81516.1]; MTY66_31480 [BCI81523.1]; MTY66_20300 [BCI80405.1]
GT20 (1): MTY66_11480 (OtsA) [BCI79523.1]
GT28 (1): MTY66_41010 (MurG) [BCI82476.1]
GT35 (1): MTY66_47380 [BCI83113.1]
GT39 (1): MTY66_52920 [BCI83667.1]
GT51 (2): MTY66_04210 (Pona1) [BCI78796.1]; MTY66_08930 (Pona2) [BCI79268.1]
GT53 (4): MTY66_55930 (EmbB) [BCI83968.1]; MTY66_07200 [BCI79095.1]; MTY66_07190 [BCI79094.1]; MTY66_07180 [BCI79093.1]
GT81 (1): MTY66_49510 (GpgS) [BCI83326.1]
GT85 (7): MTY66_63010 (fragment) [BCI84676.1]; MTY66_63000 (fragment) [BCI84675.1]; MTY66_62990 (fragment) [BCI84674.1]; MTY66_31930 (fragment) [BCI81568.1]; MTY66_31940 (fragment) [BCI81569.1]; MTY66_07210 (AftA) [BCI79096.1]; MTY66_09140 (fragment) [BCI79289.1]
GT87 (3): MTY66_49950 (PimE) (fragment) [BCI83370.1]; MTY66_06410 [BCI79016.1]; MTY66_41350 [BCI82510.1]
GT89 (1): MTY66_06940 [BCI79069.1]
GT119 (2): MTY66_41020 (FtsW) [BCI82477.1]; MTY66_03470 [BCI78722.1]
GT121 (1): MTY66_31440 [BCI81519.1]
GTnc (2): MTY66_20310 [BCI80406.1]; MTY66_20330 [BCI80408.1]
CE1 (6): MTY66_56250 (fragment) [BCI84000.1]; MTY66_06050 [BCI78980.1]; MTY66_48630 [BCI83238.1]; MTY66_06960 (FbpB) [BCI79071.1]; MTY66_06970 [BCI79072.1]; MTY66_23430 (FbpB) [BCI80718.1]
CE4 (2): MTY66_51270 [BCI83502.1]; MTY66_57320 [BCI84107.1]
CE5 (12): MTY66_52570 (Cut1) [BCI83632.1]; MTY66_52350 [BCI83610.1]; MTY66_16320 (fragment) [BCI80007.1]; MTY66_21640 [BCI80539.1]; MTY66_16310 (Cut2) [BCI80006.1]; MTY66_18090 [BCI80184.1]; MTY66_28590 (fragment) [BCI81234.1]; MTY66_30500 [BCI81425.1]; MTY66_24590 [BCI80834.1]; MTY66_16340 [BCI80009.1]; MTY66_22250 [BCI80600.1]; MTY66_16330 (Cut2) [BCI80008.1]
CE9 (1): MTY66_19270 (NagA) [BCI80302.1]
CE14 (2): MTY66_51430 (McA) [BCI83518.1]; MTY66_49860 (MshB) [BCI83361.1]
CBM2 (1): MTY66_30620 [BCI81437.1]
CBM48+GH13 (4): MTY66_26030 (GlgX) [BCI80978.1]; MTY66_26010 (TreZ) [BCI80976.1]; MTY66_18330 (GlgX) [BCI80208.1]; MTY66_47400 (GlgB) [BCI83115.1]
CBM50 (1): MTY66_28910 [BCI81266.1]